Pathway: Carbon fixation pathways in prokaryotes - Dietzia psychralcaliphila
KEGG pathway dpc00720
Organism: Dietzia psychralcaliphila (Prokaryotes > Bacteria > Actinomycetota > Dietzia)
The steps and any description are KEGG's general ones. This genome's genes are matched to them by orthology.
Class: Metabolism > Energy metabolism

Carbon fixation is an important pathway for autotrophs living in various environments. Plants and cyanobacteria fix CO2 as organic compounds using solar energy mainly by the reductive pentose phosphate cycle (also called Calvin cycle, Calvin-Benson cycle, or Calvin-Benson-Bassham cycle). There are, at least, five additional carbon fixation pathways known to exist in autotrophic bacteria and archaea, which differ in reducing compounds, energy source, and oxygen sensitivity of enzymes. (i) The reductive citric acid cycle (Arnon-Buchanan cycle) is found in microaerophiles and anaerobes, such as green sulfur bacteria. In one complete turn of this cycle, four molecules of CO2 are fixed by the enzymes that are sensitive to oxygen, resulting in the production of one molecule of oxaloacetate, which is itself an intermediate of the cycle. (ii) The reductive acetyl-CoA pathway (Wood-Ljungdahl pathway) is found in strictly anaerobic bacteria and archaea (Proteobacteria, Planctomycetes, Spirochaetes, and Euryarchaeota), some of which are methane-forming. A bifunctional enzyme, carbon monoxide dehydrogenase/acetyl-CoA synthase, catalyzes the reactions from CO2 to CO and from CO2 to a methyl group, and then to generate acetyl-CoA. (iii) The 3-hydroxypropionate bicycle is found in some green non-sulphur bacteria of the family Chloroflexaceae. In one complete turn of this bicycle, three molecules of bicarbonate are converted into one molecule of pyruvate. In addition, this bicycle provides the secondary benefit of useful intermediates for biosynthesis: acetyl-CoA, glyoxylate, and succinyl-CoA. (iv) The hydroxypropionate-hydroxybutyrate cycle is found in aerobic Crenarchaeota, Acidianus, Metallosphaera, and Sulfolobales. Some of the intermediates and the carboxylation reactions are the same as in the 3-hydroxypropionate bicycle. One complete turn of this cycle generates two molecules of acetyl-CoA, one of which is reutilized in the the cycle and the other is removed for cell material biosynthesis. (v) The dicarboxylate-hydroxybutyrate cycle was named after its intermediates: succinate (a kind of dicarboxylate) and hydroxybutyrate. This cycle has been found only in Ignicoccus hospitals, a strictly anaerobic hyperthermophilic archaea. Recent genome study suggests that this cycle may exist in Desulfurococcales (to which Ignicoccus belongs) and Thermoproteales (a taxon close to the origin of archaea). The first half of the cycle, from acetyl-CoA to succinate-CoA, corresponds to the reductive citric acid cycle and the latter half of the cycle, from succinate-CoA to two molecules of acetyl-CoA, corresponds to the hydroxypropionate-hydroxybutyrate cycle.

Phosphate acetyltransferase-acetate kinase pathway, acetyl-CoA => acetate (module M00579, complete in this genome)
1) Acetyl-CoA <=> Acetyl phosphate. Acetyl-CoA + Orthophosphate <=> CoA + Acetyl phosphate (R00230, EC 2.3.1.8). Catalysed by phosphate acetyltransferase: A6048_14765.
2) Acetyl phosphate <=> Acetate. ATP + Acetate <=> ADP + Acetyl phosphate (R00315, EC 2.7.2.1). Catalysed by acetate kinase: A6048_14760.

Reductive citrate cycle (Arnon-Buchanan cycle) (module M00173, partly present)
1) Acetyl-CoA => Pyruvate. 2 Reduced ferredoxin + Acetyl-CoA + CO2 + 2 H+ <=> 2 Oxidized ferredoxin + Pyruvate + CoA (R01196, EC 1.2.7.11). Catalysed by 2-oxoglutarate/2-oxoacid ferredoxin oxidoreductase subunit alpha: A6048_02485; 2-oxoglutarate/2-oxoacid ferredoxin oxidoreductase subunit beta: A6048_02480.
2) Pyruvate => Phosphoenolpyruvate. ATP + Pyruvate + H2O <=> AMP + Phosphoenolpyruvate + Orthophosphate (R00199, EC 2.7.9.2). Catalysed by pyruvate, water dikinase: A6048_15230.
3) Phosphoenolpyruvate => Oxaloacetate. Orthophosphate + Oxaloacetate <=> H2O + Phosphoenolpyruvate + CO2 (R00345, EC 4.1.1.31). Catalysed by phosphoenolpyruvate carboxylase: A6048_00485.
* Alternative to steps 2-3: Pyruvate => Oxaloacetate. ATP + Pyruvate + HCO3- <=> ADP + Orthophosphate + Oxaloacetate (R00344, EC 6.4.1.1). Catalysed by pyruvate carboxylase: A6048_05430.
4) Oxaloacetate => (S)-Malate. Reaction R00342. No gene is listed for this step.
5) (S)-Malate <=> Fumarate. (S)-Malate <=> Fumarate + H2O (R01082, EC 4.2.1.2). Catalysed by fumarate hydratase, class I: A6048_10230; fumarate hydratase, class II: aspA (A6048_10515).
6) Fumarate <=> Succinate. Quinone + Succinate <=> Hydroquinone + Fumarate (R02164, EC 1.3.5.1). Catalysed by succinate dehydrogenase flavoprotein subunit: A6048_04440, sdhA (A6048_09425); succinate dehydrogenase iron-sulfur subunit: A6048_04435, A6048_09430; succinate dehydrogenase cytochrome b subunit: A6048_04450, A6048_09420; succinate dehydrogenase membrane anchor subunit: A6048_04445.
7) Succinate => Succinyl-CoA. ATP + Succinate + CoA <=> ADP + Orthophosphate + Succinyl-CoA (R00405, EC 6.2.1.5). Catalysed by succinyl-CoA synthetase alpha subunit: A6048_12030; succinyl-CoA synthetase beta subunit: A6048_12035.
8) Succinyl-CoA => 2-Oxoglutarate. 2 Reduced ferredoxin + Succinyl-CoA + CO2 + 2 H+ <=> 2 Oxidized ferredoxin + 2-Oxoglutarate + CoA (R01197, EC 1.2.7.11, 1.2.7.3). Catalysed by 2-oxoglutarate/2-oxoacid ferredoxin oxidoreductase subunit alpha: A6048_02485; 2-oxoglutarate/2-oxoacid ferredoxin oxidoreductase subunit beta: A6048_02480.
9) 2-Oxoglutarate => Isocitrate. Isocitrate + NADP+ <=> 2-Oxoglutarate + CO2 + NADPH + H+ (R00267, EC 1.1.1.42). Catalysed by isocitrate dehydrogenase: A6048_04360, A6048_10390.
10) Isocitrate => cis-Aconitate. Isocitrate <=> cis-Aconitate + H2O (R01900, EC 4.2.1.3). Catalysed by aconitate hydratase A / 2-methylisocitrate dehydratase: acnA (A6048_08365).
11) cis-Aconitate => Citrate. Citrate <=> cis-Aconitate + H2O (R01325, EC 4.2.1.3). Catalysed by aconitate hydratase A / 2-methylisocitrate dehydratase: acnA.
12) Citrate => (3S)-Citryl-CoA. Reaction R01322. No gene is listed for this step.
13) (3S)-Citryl-CoA => Oxaloacetate + Acetyl-CoA. Reaction R00354. No gene is listed for this step.

Further reactions
* Acetyl-CoA => Malonyl-CoA. ATP + Acetyl-CoA + HCO3- <=> ADP + Orthophosphate + Malonyl-CoA (R00742, EC 6.4.1.2). Catalysed by acetyl-CoA carboxylase biotin carboxyl carrier protein: A6048_04745.
* (S)-Methylmalonyl-CoA => (R)-Methylmalonyl-CoA. (R)-Methylmalonyl-CoA <=> (S)-Methylmalonyl-CoA (R02765, EC 5.1.99.1). Catalysed by methylmalonyl-CoA/ethylmalonyl-CoA epimerase: A6048_09795.
* (R)-Methylmalonyl-CoA <=> Succinyl-CoA (R00833, EC 5.4.99.2). Catalysed by methylmalonyl-CoA mutase: A6048_08300, A6048_08305.
* 2-Methylfumaryl-CoA <=> 3-Methylfumaryl-CoA (R09283, EC 5.4.1.3). Catalysed by 2-methylfumaryl-CoA isomerase: A6048_10565.
* Acetoacetyl-CoA => Acetyl-CoA. 2 Acetyl-CoA <=> CoA + Acetoacetyl-CoA (R00238, EC 2.3.1.9). Catalysed by acetyl-CoA C-acetyltransferase: A6048_03305, A6048_03865, A6048_05540, A6048_09790, A6048_10525, A6048_10750, A6048_15245, A6048_17370.
* 10-Formyltetrahydrofolate => 5,10-Methenyltetrahydrofolate. 5,10-Methenyltetrahydrofolate + H2O <=> 10-Formyltetrahydrofolate + H+ (R01655, EC 3.5.4.9). Catalysed by methylenetetrahydrofolate dehydrogenase (NADP+) / methenyltetrahydrofolate cyclohydrolase: A6048_04335.
* 5,10-Methenyltetrahydrofolate => 5,10-Methylenetetrahydrofolate. 5,10-Methylenetetrahydrofolate + NADP+ <=> 5,10-Methenyltetrahydrofolate + NADPH (R01220, EC 1.5.1.5). Catalysed by methylenetetrahydrofolate dehydrogenase (NADP+) / methenyltetrahydrofolate cyclohydrolase: A6048_04335.
* 5,10-Methylenetetrahydrofolate => 5-Methyltetrahydrofolate. 5-Methyltetrahydrofolate + NAD+ <=> 5,10-Methylenetetrahydrofolate + NADH + H+ (R07168, EC 1.5.1.54). Catalysed by methylenetetrahydrofolate reductase (NADH): A6048_06305.
* Acetate => Acetyl-CoA. ATP + Acetate + CoA <=> AMP + Diphosphate + Acetyl-CoA (R00235, EC 6.2.1.1). Catalysed by acetyl-CoA synthetase: A6048_02405, A6048_03540, A6048_12565.

Modules complete in this genome
* Phosphate acetyltransferase-acetate kinase pathway, acetyl-CoA => acetate (M00579)
